Organism: Sphingobium yanoikuyae ATCC 51230. Proteins placed by automatic annotation (unreviewed entries).

Member: alpha,alpha-trehalose-phosphate synthase (UDP-forming) (EC 2.4.1.15). Genes: HMPREF9718_00342 (K9D203)
  D-glucose 6-phosphate + UDP-alpha-D-glucose = alpha,alpha-trehalose 6-phosphate + UDP + H(+) [RHEA:18889]
Member: trehalose-phosphatase (EC 3.1.3.12). Genes: HMPREF9718_00340 (K9CY09)
  alpha,alpha-trehalose 6-phosphate + H2O = alpha,alpha-trehalose + phosphate [RHEA:23420]

Pathway: trehalose biosynthesis (glycan biosynthesis) in Sphingobium yanoikuyae ATCC 51230.
